AGORA2 Haemophilus sputorum HK 2154: Propanoate metabolism
Organism: Haemophilus sputorum HK 2154
7 reactions and 10 genes.
Reactions are grouped by the subsystem they have in other AGORA2 strains.

1. 2-Hydroxybutyrate:NAD+ Oxidoreductase (2HBO), EC 1.1.1.27
   2-Hydroxybutyrate + NAD+ ⇌ 2-Oxobutanoate + H+ + NADH  (cytoplasm)
   Genes: lldD

2. 2-Oxobutanoate formate lyase (OBTFL), EC 2.3.1.54
   2-Oxobutanoate + CoA → Formate + Propanoyl-CoA  (cytoplasm)
   Genes: pflB or grcA

3. Phosphate acetyltransferase (PTA2), EC 2.3.1.8
   phosphate + Propanoyl-CoA → CoA + Propanoyl phosphate  (cytoplasm)
   Genes: pta or pta

4. Propionate kinase (PPAKr), EC 2.7.2.1
   ADP + Propanoyl phosphate ⇌ ATP + Propionate  (cytoplasm)
   Genes: HMPREF1128_RS03710 or HMPREF1128_RS03710

5. 3-Hydroxypropionate Dehydrogenase (3HPPD), EC 1.1.1.59
   3-hydroxypropionate + NAD+ ⇌ H+ + 3-oxopropanoate + NADH  (cytoplasm)
   Genes: HMPREF1128_RS00725

6. 3-Oxopropanoate:NADP+ oxidoreductase (decarboxylating, CoA-acetylating) (MMSAD5)
   CoA + 3-oxopropanoate + NADP+ ⇌ H+ + Malonyl-CoA + NADPH  (cytoplasm)
   Genes: HMPREF1128_RS06105 or asd or HMPREF1128_RS06105 or asd

7. Acetoacetyl Coenzyme A:Acetate Coa-Transferase (AACOAT), EC 6.2.1.16
   Acetoacetate + ATP + CoA → Acetoacetyl-CoA + AMP + Diphosphate  (cytoplasm)
   Genes: (fadD or HMPREF1128_RS00955 or fadD) and unknown gene